# Protein modification > phosphorylation > bifunctional cGMP-dependent protein kinase and phosphatase (PKG)

Organism: Physcomitrium patens
Source: MapMan bin assignment (MapMan store resource 542)

Genes assigned to this bin (2):
- pp3c2_4410v3.1
- pp3c16_18360v3.1

Identifier: 18.4.23
Parent bin: Protein modification > phosphorylation
